One subsystem of Gut microbiome atlas model msp_1357, a genome-scale metabolic model of unclassified Clostridiales (metagenomic species pangenome msp_1357): 8 reactions.
The model file names no subsystems; reactions are grouped by the subsystem or pathway that their identifiers have in BiGG, VMH, KEGG or MetaCyc, so a group may be only a fragment of its pathway.

1. Acetylcholine aectylhydrolase, EC 3.1.1.7
   H2O + Acetylcholine -> Acetate + H+ + Choline  (cytosol)

2. sn-Glycero-3-phosphocholine glycerophosphohydrolase, EC 3.1.4.2, 3.1.4.46
   H2O + Glycerophosphocholine -> Glycerol-3-phosphate + Choline  (cytosol)

3. sn-Glycerol-3-phosphate:(acceptor) 2-oxidoreductase, EC 1.1.99.5
   FAD + Glycerol-3-phosphate <-> Glycerone-phosphate + FADH2  (cytosol)

4. sn-Glycerol-3-phosphate:NADP+ 2-oxidoreductase, EC 1.1.1.261, 1.1.1.94
   NADPH + H+ + Glycerone-phosphate -> NADP + Glycerol-3-phosphate  (cytosol)

5. CDPdiacylglycerol:sn-glycerol-3-phosphate 3-phosphatidyltransferase, EC 2.7.8.5
   Glycerol-3-phosphate + CDP-diacylglycerol -> CMP + Phosphatidylglycerophosphate  (cytosol)

6. Phosphatidylglycerophosphate phosphohydrolase, EC 3.1.3.27
   H2O + Phosphatidylglycerophosphate -> Phosphate + H+ + Phosphatidylglycerol  (cytosol)

7. cardiolipin synthase, EC 2.7.8.-
   2 Phosphatidylglycerol <-> Glycerol + Cardiolipin  (cytosol)

8. sn-Glycero-3-phosphoethanolamine glycerophosphohydrolase, EC 3.1.4.2, 3.1.4.46
   H2O + Glycerophosphoethanolamine -> Glycerol-3-phosphate + Aminoethanol  (cytosol)

Subsystem: Glycerophospholipid metabolism